Glutathione metabolism in Secundilactobacillus silagincola
Subsystem of Lactobacillus silagincola strain IWT5 (Tjmoutinho/Lactobacillus), a genome-scale metabolic model of Secundilactobacillus silagincola. It holds 5 reactions and 7 genes.
The model file names no subsystems; reactions are grouped by the subsystem or pathway that their identifiers have in BiGG, VMH, KEGG or MetaCyc, so a group may be only a fragment of its pathway.

1. L-cysteinylglycine dipeptidase, EC 3.4.11.1, 3.4.11.2, 3.4.11.23
   H2O + Cys-Gly <-> Glycine + L-Cysteine  (cytosol)
   Genes: (1714681_._3_._peg_._529 or 1714681_._3_._peg_._843) or 1714681_._3_._peg_._952

2. L-Glutamate:L-cysteine gamma-ligase (ADP-forming), EC 6.3.2.2
   ATP + L-Glutamate + L-Cysteine -> ADP + Phosphate + H+ + gamma-Glutamylcysteine  (cytosol)
   Genes: 1714681_._3_._peg_._1954 or 1714681_._3_._peg_._74

3. glutathione gamma-glutamylaminopeptidase, EC 2.3.2.2, 3.4.19.13
   L-Glutamate + Cys-Gly -> H2O + GSH  (cytosol)

4. Glutathione:hydrogen-peroxide oxidoreductase, EC 1.11.1.9
   H2O2 + 2 GSH -> 2 H2O + Oxidized glutathione  (cytosol)
   Genes: 1714681_._3_._peg_._836 or 1714681_._3_._peg_._836

5. Thiosulfate:thiol sulfurtransferase, EC 2.8.1.3
   2 GSH + H2S2O3 <-> H+ + Sulfite + Oxidized glutathione + H2S  (cytosol)
   Genes: 1714681_._3_._peg_._1596